L-methionine biosynthesis via de novo pathway in Roseibium aggregatum

Class: Amino-acid biosynthesis. Proteins placed by automatic annotation (unreviewed entries).

Sub-pathway: L-homocysteine from O-succinyl-L-homoserine
Step 1 of 1. Genes: metZ (LAL4801_03610, A0A0M6Y4Z1)
  O-succinyl-L-homoserine + hydrogen sulfide = L-homocysteine + succinate [RHEA:27826]

Sub-pathway: L-homoserine from L-aspartate
Step 1 of 3: aspartate kinase (EC 2.7.2.4). Genes: lysC (LAL4801_04390, A0A0M6Y759)
  L-aspartate + ATP = 4-phospho-L-aspartate + ADP [RHEA:23776]
Step 2 of 3: aspartate-semialdehyde dehydrogenase (EC 1.2.1.11). Genes: asd2 (LAL4801_04501, A0A0M6Y7G8)
  L-aspartate 4-semialdehyde + phosphate + NADP(+) = 4-phospho-L-aspartate + NADPH + H(+) [RHEA:24284]

Sub-pathway: L-methionine from L-homocysteine (MetH route)
Step 1 of 1: methionine synthase (EC 2.1.1.13). Genes: metH_2 (LAL4801_01383, A0A0M6Y103)
  (6S)-5-methyl-5,6,7,8-tetrahydrofolate + L-homocysteine = (6S)-5,6,7,8-tetrahydrofolate + L-methionine [RHEA:11172]

Sub-pathway: O-acetyl-L-homoserine from L-homoserine
Step 1 of 1: homoserine O-acetyltransferase (EC 2.3.1.31). Genes: metX_1 (LAL4801_04786, A0A0M6YAP4)
  L-homoserine + acetyl-CoA = O-acetyl-L-homoserine + CoA [RHEA:13701]

Not placed at a step:
Other members. Genes: hom (LAL4801_00445, A0A0M6XW08)
